Biotin biosynthesis in Arachnia propionica

Class: Cofactor biosynthesis. Proteins placed by automatic annotation (unreviewed entries).

Sub-pathway: biotin from 7,8-diaminononanoate
Step 2 of 2: biotin synthase (EC 2.8.1.6). Genes: bioB (NCTC12967_00954, A0A448MWZ6)
  (4R,5S)-dethiobiotin + (sulfur carrier)-SH + 2 reduced [2Fe-2S]-[ferredoxin] + 2 S-adenosyl-L-methionine = (sulfur carrier)-H + biotin + 2 5'-deoxyadenosine + 2 L-methionine + 2 oxidized [2Fe-2S]-[ferredoxin] [RHEA:22060]
